Type IVB secretion/DNA transfer system in Candidatus Kuenenia stuttgartiensis

Genome GCF_900232105.1 (Planctomycetota); 1 of 7 orthologous groups present.

- DotG, Type IVB secretion/DNA transfer system protein DotG/IcmE, contains pentapeptide repeats (COG1357): KSMBR1_RS10625 (WP_099325313.1, 214 aa)
Not found in this genome: DotC (COG6034), DotD (COG6035), DotE (COG6036), DotF (COG6037), DotH (COG6038), DotN (COG6039)
